MapMan bin: Amino acid metabolism > biosynthesis > pyruvate family > alanine > alanine aminotransferase
Species: Physcomitrium patens
Database: MapMan bin assignment (PLAZA 5.0)
Identifier: 4.1.3.1.1
Parent bin: Amino acid metabolism > biosynthesis > pyruvate family > alanine

Genes assigned to this bin (2):
- LOC112278870 (alanine aminotransferase 2)
- LOC112287353 (alanine aminotransferase 2)
